Lipoprotein biosynthesis (signal peptide cleavage) in Flavobacterium kingsejongi

Class: Protein modification. Proteins placed by automatic annotation (unreviewed entries).

Other members. Genes: lspA (FK004_03570, A0A2S1LKS6)
